Organism: Alishewanella aestuarii B11. Proteins placed by automatic annotation (unreviewed entries).

Member: thymidylate synthase (EC 2.1.1.45). Genes: thyA (AEST_29130, J2IBP1)
  dUMP + (6R)-5,10-methylene-5,6,7,8-tetrahydrofolate = 7,8-dihydrofolate + dTMP [RHEA:12104]

Pathway: dTTP biosynthesis (pyrimidine metabolism) in Alishewanella aestuarii B11.
